One subsystem of EMBL GEMs Lysobacter daejeonensis GH1 9, a genome-scale metabolic model of Lysobacter daejeonensis GH1 9: 10 reactions and 13 genes.
The model file names no subsystems; reactions are grouped by the subsystem or pathway that their identifiers have in BiGG, VMH, KEGG or MetaCyc, so a group may be only a fragment of its pathway.

reaction | equation | compartment | EC | gene rule | PMID
Oxoglutarate dehydrogenase (dihydrolipoamide S-succinyltransferase) | Coenzyme A + S Succinyldihydrolipoamide => Succinyl-CoA + Dihydrolipoamide | cytosol | 2.3.1.61 | WP_036136114.1 | -
Succinyl-CoA synthetase (ADP-forming) | ATP + Coenzyme A + Succinate <=> ADP + Phosphate + Succinyl-CoA | cytosol | 6.2.1.5 | WP_036136723.1 and WP_036136724.1 | -
Fumarase | Fumarate + H2O <=> L-Malate | cytosol | 4.2.1.2 | WP_036136130.1 or WP_052107857.1 | -
Malate dehydrogenase | L-Malate + Nicotinamide adenine dinucleotide <=> H+ + Nicotinamide adenine dinucleotide - reduced + Oxaloacetate | cytosol | 1.1.1.37 | WP_036137794.1 | -
Citrate synthase | Acetyl-CoA + H2O + Oxaloacetate => Citrate + Coenzyme A + H+ | cytosol | 2.3.3.3 | WP_084087248.1 | -
Aconitase | Citrate <=> Isocitrate | cytosol | 4.2.1.3 | WP_036133359.1 or WP_036133368.1 | -
Aconitase (half-reaction B, Isocitrate hydro-lyase) | Cis-Aconitate + H2O <=> Isocitrate | cytosol | 4.2.1.3 | WP_036133359.1 or WP_036133368.1 | -
Isocitrate dehydrogenase (NADP) | Isocitrate + Nicotinamide adenine dinucleotide phosphate <=> 2-Oxoglutarate + CO2 + Nicotinamide adenine dinucleotide phosphate - reduced | cytosol | 1.1.1.42 | WP_036139791.1 | -
2-Oxogluterate dehydrogenase | 2-Oxoglutarate + Coenzyme A + Nicotinamide adenine dinucleotide => CO2 + Nicotinamide adenine dinucleotide - reduced + Succinyl-CoA | cytosol | 2.3.1.61 | (WP_036136112.1 and WP_036136114.1 and WP_036136117.1) or (WP_036136114.1 and WP_036136117.1 and WP_036138918.1) | -
Aconitase (half-reaction A, Citrate hydro-lyase) | Citrate <=> Cis-Aconitate + H2O | cytosol | 4.2.1.3 | WP_036133359.1 or WP_036133368.1 | -

Subsystem: Citric Acid Cycle